# Virion - Hepatitis viruses - Artemia franciscana
KEGG pathway afra03272
Organism: Artemia franciscana (Eukaryotes > Animals > other Arthropods > Crustaceans)
The steps and any description are KEGG's general ones. This genome's genes are matched to them by orthology.
Only part of this genome's gene assignments is listed here.
Class: Genetic Information Processing > Information processing in viruses

Genes
* ome (136034723): venom dipeptidyl peptidase 4-like isoform X1 [K01278; EC 3.4.14.5]
* Egfr (136034012): epidermal growth factor receptor-like isoform X1 [K04361; EC 2.7.10.1]
* 136032301: CD81 antigen [K06508]
* 136033405: lysosomal-associated membrane protein 1/2 [K06528]
* TSG101 (136032063): ESCRT-I complex subunit TSG101 [K12183]
* 136035791: programmed cell death 6-interacting protein-like [K12200]
* emp (136041204): scavenger receptor class B, member 1 [K13885]
* 136030396: charged multivesicular body protein 7 [K15053]
* Ist1 (136043912): vacuolar protein sorting-associated protein IST1 [K19476]
